Thymidylate biosynthesis in Pseudoleptotrichia goodfellowii JCM16774

Genome GCF_007990505.1 (Fusobacteriota); 4 of 7 orthologous groups present.

- NrdD, Anaerobic ribonucleoside-triphosphate reductase (COG1328; EC 1.1.98.6): FVE72_RS00770 (WP_232049459.1, 707 aa)
- Dut2, Dimeric dUTPase (COG4508; EC 3.6.1.23): FVE72_RS01665 (WP_026736999.1, 173 aa)
- ThyA, Thymidylate synthase (COG0207; EC 2.1.1.45): FVE72_RS07680 (WP_026737884.1, 289 aa)
- Tmk, Thymidylate kinase (COG0125; EC 2.7.4.9): FVE72_RS08390 (WP_026737993.1, 225 aa)
Not found in this genome: Dcd (COG0717), Dut (COG0756), ThyX (COG1351)
